AGORA2 Coprococcus eutactus ERR1022346: Nitrogen metabolism
Organism: Coprococcus eutactus ERR1022346
3 reactions and 1 gene.

1. carbamate hydro-lyase, EC 4.2.1.104
   Cyanate + Water → Carbamate  (cytosol)
   Genes: ERR1022346.contigs.RAST.CDS.636

2. carbamate hydro-lyase, EC 4.2.1.104
   Carbamate + 2 proton ⇌ Carbon dioxide + Ammonium  (cytosol)
   Genes: ERR1022346.contigs.RAST.CDS.636

3. Cyanate C-N-lyase
   Cyanate + proton + Bicarbonate ⇌ Carbamate + Carbon dioxide  (cytosol)
   Genes: ERR1022346.contigs.RAST.CDS.636